Transport, extracellular in Salinivibrio proteolyticus DSM 19052
Subsystem of EMBL GEMs Salinivibrio proteolyticus DSM 19052, a genome-scale metabolic model of Salinivibrio proteolyticus DSM 19052. It holds 38 reactions and 26 genes.
The model file names no subsystems; reactions are grouped by the subsystem or pathway that their identifiers have in BiGG, VMH, KEGG or MetaCyc, so a group may be only a fragment of its pathway.

- Acetaldehyde [extracellular space] ⇌ Acetaldehyde [cytosol]. Acetaldehyde reversible transport, spontaneous (no gene).
- L-Alanine [extracellular space] + H+ [extracellular space] ⇌ L-Alanine [cytosol] + H+ [cytosol]. L alanine reversible transport via proton symport, encoded by WP_077640783.1 or WP_077675012.1 or WP_077675121.1.
- L-Alanine [extracellular space] + Sodium [extracellular space] → L-Alanine [cytosol] + Sodium [cytosol]. Alanine-Sodium symporter, encoded by WP_077674763.1.
- L-Aspartate [extracellular space] + 3 H+ [extracellular space] → L-Aspartate [cytosol] + 3 H+ [cytosol]. L-asparate transport via proton symport (3 H), encoded by WP_046073405.1 or WP_077676118.1.
- Choline [extracellular space] + H+ [extracellular space] ⇌ Choline [cytosol] + H+ [cytosol]. Choline transport via proton symport, encoded by WP_077676309.1.
- CO2 [extracellular space] ⇌ CO2 [cytosol]. CO2 transporter via diffusion, spontaneous (no gene).
- Deoxyadenosine [extracellular space] + H+ [extracellular space] → Deoxyadenosine [cytosol] + H+ [cytosol]. Deoxyadenosine transport in via proton symport, encoded by WP_069589158.1.
- Deoxycytidine [extracellular space] + H+ [extracellular space] → Deoxycytidine [cytosol] + H+ [cytosol]. Deoxycytidine transport in via proton symport, encoded by WP_069589158.1.
- H+ [extracellular space] + D-Lactate [extracellular space] ⇌ H+ [cytosol] + D-Lactate [cytosol]. D lactate transport via proton symport, encoded by WP_077674846.1.
- Deoxyuridine [extracellular space] + H+ [extracellular space] → Deoxyuridine [cytosol] + H+ [cytosol]. Deoxyuridine transport in via proton symport, encoded by WP_069589158.1.
- Ethanolamine [extracellular space] ⇌ Ethanolamine [cytosol]. Ethanolamine transport via diffusion  extracellular, no gene assigned.
- Formate [extracellular space] ⇌ Formate [cytosol]. Formate transport via diffusion, encoded by WP_077676226.1.
- Fumarate [extracellular space] + 3 H+ [extracellular space] → Fumarate [cytosol] + 3 H+ [cytosol]. Fumarate transport via proton symport (3 H), encoded by WP_046073405.1 or WP_069590198.1 or WP_077676118.1.
- D-Glyceraldehyde [extracellular space] ⇌ D-Glyceraldehyde [cytosol]. Glyceraldehyde facilitated diffusion, encoded by WP_077482021.1.
- Glycerol [cytosol] ⇌ Glycerol [extracellular space]. Glycerol transport via channel, encoded by WP_077482021.1.
- Glycine [extracellular space] + H+ [extracellular space] ⇌ Glycine [cytosol] + H+ [cytosol]. Glycine reversible transport via proton symport, encoded by WP_077675012.1.
- H2O [extracellular space] ⇌ H2O [cytosol]. H2O transport via diffusion, encoded by WP_077676460.1 (can also be spontaneous).
- Hydrogen sulfide [extracellular space] ⇌ Hydrogen sulfide [cytosol]. H2St, spontaneous (no gene).
- H+ [extracellular space] + Potassium [extracellular space] → H+ [cytosol] + Potassium [cytosol]. Potassium reversible transport  via proton symport, encoded by WP_069586516.1 or WP_077675345.1.
- 3 H+ [extracellular space] + L-Malate [extracellular space] → 3 H+ [cytosol] + L-Malate [cytosol]. Malate transport via proton symport (3 H), encoded by WP_046073405.1 or WP_077676118.1.
- H+ [extracellular space] + Melibiose [extracellular space] → H+ [cytosol] + Melibiose [cytosol]. Melibiose transport in via symport, no gene assigned.
- Sodium [cytosol] + H+ [extracellular space] → H+ [cytosol] + Sodium [extracellular space]. Sodium proton antiporter  HNA is 11, encoded by WP_077676247.1.
- 2 Sodium [cytosol] + 3 H+ [extracellular space] → 3 H+ [cytosol] + 2 Sodium [extracellular space]. Sodium proton antiporter (H:NA is 1.5), encoded by WP_077674224.1 or WP_077674348.1.
- Ammonium [extracellular space] ⇌ Ammonium [cytosol]. Ammonia reversible transport, encoded by WP_077674971.1 (can also be spontaneous).
- NMN [extracellular space] → NMN [cytosol]. NMN permease, encoded by WP_077676146.1.
- O2 [extracellular space] ⇌ O2 [cytosol]. O2 transport  diffusion, spontaneous (no gene).
- H+ [extracellular space] + Phosphate [extracellular space] ⇌ H+ [cytosol] + Phosphate [cytosol]. Phosphate reversible transport via symport, encoded by WP_077479495.1 or WP_077661949.1 or WP_077674695.1.
- H+ [extracellular space] + L-Proline [extracellular space] ⇌ H+ [cytosol] + L-Proline [cytosol]. L proline reversible transport via proton symport, encoded by WP_077674474.1.
- Sodium [extracellular space] + L-Proline [extracellular space] → Sodium [cytosol] + L-Proline [cytosol]. Na+/Proline-L symporter, encoded by WP_077674474.1.
- Ornithine [cytosol] + Putrescine [extracellular space] ⇌ Putrescine [cytosol] + Ornithine [extracellular space]. Putrescine/ornithine antiporter, no gene assigned.
- Sodium [extracellular space] + L-Serine [extracellular space] → Sodium [cytosol] + L-Serine [cytosol]. L-serine via sodium symport, encoded by WP_077675411.1.
- Spermidine [cytosol] + H+ [extracellular space] → H+ [cytosol] + Spermidine [extracellular space]. Spermidine transport out via proton antiport, no gene assigned.
- 3 H+ [extracellular space] + Succinate [extracellular space] → 3 H+ [cytosol] + Succinate [cytosol]. Succintate transport via proton symport (3 H), encoded by WP_046073405.1 or WP_077676118.1.
- H+ [extracellular space] + Succinate [extracellular space] ⇌ H+ [cytosol] + Succinate [cytosol]. Succinate transport via proton symport, encoded by WP_077676118.1.
- Sodium [extracellular space] + L-Threonine [extracellular space] → Sodium [cytosol] + L-Threonine [cytosol]. L-threonine  via sodium symport, encoded by WP_077675411.1.
- Uracil [extracellular space] ⇌ Uracil [cytosol]. Uracil transport via facilated diffusion, encoded by WP_077675616.1.
- Urea [extracellular space] ⇌ Urea [cytosol]. Urea transport via facilitate diffusion, encoded by WP_077482021.1.
- H+ [extracellular space] + Uridine [extracellular space] → H+ [cytosol] + Uridine [cytosol]. Uridine transport in via proton symport, encoded by WP_069589158.1.